Organism: Aquimarina algiphila. Proteins placed by automatic annotation (unreviewed entries).

Member: glutathione gamma-glutamate hydrolase (EC 3.4.19.13); gamma-glutamyltransferase (EC 2.3.2.2). Genes: ggt (FOF46_12335, A0A554VKJ2), ggt (FOF46_09300, A0A554VM33)
  an S-substituted glutathione + H2O = an S-substituted L-cysteinylglycine + L-glutamate [RHEA:59468]
  glutathione + H2O = L-cysteinylglycine + L-glutamate [RHEA:28807]
  an N-terminal (5-L-glutamyl)-[peptide] + an alpha-amino acid = 5-L-glutamyl amino acid + an N-terminal L-alpha-aminoacyl-[peptide] [RHEA:23904]

Pathway: glutathione metabolism (sulfur metabolism) in Aquimarina algiphila.
